Organism: Bartonella kosoyi. Proteins placed by automatic annotation (unreviewed entries).

Sub-pathway: nicotinate D-ribonucleotide from nicotinate
Step 1 of 1: nicotinate phosphoribosyltransferase (EC 6.3.4.21). Genes: pncB (D1093_01740, A0A5B9CUQ3)
  5-phospho-alpha-D-ribose 1-diphosphate + nicotinate + ATP + H2O = nicotinate beta-D-ribonucleotide + ADP + phosphate + diphosphate [RHEA:36163]

Sub-pathway: deamido-NAD(+) from nicotinate D-ribonucleotide
Step 1 of 1: nicotinate-nucleotide adenylyltransferase (EC 2.7.7.18). Genes: nadD (D1093_02140, A0A5B9CVG2)
  nicotinate beta-D-ribonucleotide + ATP + H(+) = deamido-NAD(+) + diphosphate [RHEA:22860]

Sub-pathway: NAD(+) from deamido-NAD(+) (L-Gln route)
Step 1 of 1: NAD(+) synthase (glutamine-hydrolyzing) (EC 6.3.5.1). Genes: nadE (D1093_06155, A0A5B9CXS5)
  deamido-NAD(+) + L-glutamine + ATP + H2O = L-glutamate + AMP + diphosphate + NAD(+) + H(+) [RHEA:24384]

Pathway: NAD(+) biosynthesis (cofactor biosynthesis) in Bartonella kosoyi.
